Regulon: Jcr4S01308.20 targets (part 1 of 2)
Species: Jatropha curcas
Database: PlantRegMap
Method: promoter scan with the factor's binding motif, no further support

Genes with the motif in their promoter (2682):
Jcr4S00003.80 Jcr4S00004.140 Jcr4S00004.210 Jcr4S00004.300 Jcr4S00004.40 Jcr4S00005.100 Jcr4S00005.120 Jcr4S00005.20 Jcr4S00006.10 Jcr4S00006.120 Jcr4S00006.260 Jcr4S00007.190 Jcr4S00007.210 Jcr4S00007.240 Jcr4S00007.80 Jcr4S00008.200 Jcr4S00008.210 Jcr4S00008.220 Jcr4S00008.230 Jcr4S00008.400 Jcr4S00008.50 Jcr4S00008.90 Jcr4S00009.230 Jcr4S00011.190 Jcr4S00012.130
Jcr4S00012.150 Jcr4S00012.160 Jcr4S00012.170 Jcr4S00012.70 Jcr4S00016.40 Jcr4S00022.170 Jcr4S00022.240 Jcr4S00025.170 Jcr4S00025.270 Jcr4S00025.70 Jcr4S00025.80 Jcr4S00027.250 Jcr4S00029.20 Jcr4S00030.110 Jcr4S00030.150 Jcr4S00030.270 Jcr4S00030.30 Jcr4S00030.80 Jcr4S00030.90 Jcr4S00033.110 Jcr4S00034.110 Jcr4S00034.250 Jcr4S00035.70 Jcr4S00036.170 Jcr4S00036.240
Jcr4S00036.90 Jcr4S00037.20 Jcr4S00037.30 Jcr4S00037.70 Jcr4S00038.60 Jcr4S00039.110 Jcr4S00039.120 Jcr4S00042.60 Jcr4S00043.40 Jcr4S00046.60 Jcr4S00047.150 Jcr4S00047.50 Jcr4S00047.90 Jcr4S00049.180 Jcr4S00049.40 Jcr4S00051.60 Jcr4S00055.80 Jcr4S00056.30 Jcr4S00056.40 Jcr4S00056.80 Jcr4S00057.220 Jcr4S00058.40 Jcr4S00058.70 Jcr4S00059.70 Jcr4S00061.110
Jcr4S00062.90 Jcr4S00065.190 Jcr4S00066.120 Jcr4S00066.230 Jcr4S00066.80 Jcr4S00067.130 Jcr4S00067.70 Jcr4S00071.220 Jcr4S00071.80 Jcr4S00072.50 Jcr4S00072.70 Jcr4S00072.80 Jcr4S00073.90 Jcr4S00074.190 Jcr4S00074.30 Jcr4S00074.80 Jcr4S00080.100 Jcr4S00080.80 Jcr4S00083.150 Jcr4S00084.90 Jcr4S00086.110 Jcr4S00087.200 Jcr4S00087.210 Jcr4S00089.160 Jcr4S00089.80
Jcr4S00090.50 Jcr4S00091.90 Jcr4S00092.110 Jcr4S00092.70 Jcr4S00093.20 Jcr4S00094.140 Jcr4S00094.150 Jcr4S00096.110 Jcr4S00096.130 Jcr4S00096.40 Jcr4S00096.60 Jcr4S00098.50 Jcr4S00100.190 Jcr4S00101.160 Jcr4S00101.170 Jcr4S00103.20 Jcr4S00103.30 Jcr4S00103.60 Jcr4S00103.80 Jcr4S00105.100 Jcr4S00106.130 Jcr4S00106.80 Jcr4S00108.20 Jcr4S00109.90 Jcr4S00110.130
Jcr4S00110.90 Jcr4S00114.10 Jcr4S00114.50 Jcr4S00115.110 Jcr4S00115.180 Jcr4S00115.20 Jcr4S00117.100 Jcr4S00118.100 Jcr4S00118.110 Jcr4S00118.20 Jcr4S00118.80 Jcr4S00119.20 Jcr4S00120.30 Jcr4S00120.50 Jcr4S00121.70 Jcr4S00121.90 Jcr4S00122.100 Jcr4S00123.10 Jcr4S00123.30 Jcr4S00125.80 Jcr4S00126.10 Jcr4S00128.150 Jcr4S00128.70 Jcr4S00129.110 Jcr4S00131.70
Jcr4S00132.200 Jcr4S00132.230 Jcr4S00135.190 Jcr4S00135.40 Jcr4S00136.100 Jcr4S00136.120 Jcr4S00136.30 Jcr4S00137.10 Jcr4S00138.110 Jcr4S00138.120 Jcr4S00139.70 Jcr4S00140.40 Jcr4S00140.50 Jcr4S00141.100 Jcr4S00147.30 Jcr4S00150.110 Jcr4S00150.130 Jcr4S00150.140 Jcr4S00150.170 Jcr4S00150.210 Jcr4S00150.30 Jcr4S00152.10 Jcr4S00153.70 Jcr4S00154.100 Jcr4S00156.60
Jcr4S00158.110 Jcr4S00158.120 Jcr4S00158.150 Jcr4S00160.130 Jcr4S00161.60 Jcr4S00162.40 Jcr4S00164.60 Jcr4S00164.80 Jcr4S00166.30 Jcr4S00167.110 Jcr4S00167.140 Jcr4S00167.160 Jcr4S00167.20 Jcr4S00167.40 Jcr4S00168.100 Jcr4S00169.60 Jcr4S00171.110 Jcr4S00172.160 Jcr4S00172.170 Jcr4S00172.80 Jcr4S00174.90 Jcr4S00182.100 Jcr4S00183.10 Jcr4S00184.150 Jcr4S00186.20
Jcr4S00190.40 Jcr4S00192.40 Jcr4S00192.80 Jcr4S00193.60 Jcr4S00193.70 Jcr4S00197.70 Jcr4S00197.80 Jcr4S00198.90 Jcr4S00200.90 Jcr4S00202.130 Jcr4S00204.20 Jcr4S00206.70 Jcr4S00207.50 Jcr4S00208.10 Jcr4S00208.200 Jcr4S00208.270 Jcr4S00209.120 Jcr4S00209.80 Jcr4S00209.90 Jcr4S00210.30 Jcr4S00211.40 Jcr4S00213.110 Jcr4S00215.20 Jcr4S00216.90 Jcr4S00217.130
Jcr4S00217.30 Jcr4S00217.50 Jcr4S00219.110 Jcr4S00219.130 Jcr4S00219.140 Jcr4S00220.60 Jcr4S00223.10 Jcr4S00223.100 Jcr4S00225.10 Jcr4S00226.30 Jcr4S00228.90 Jcr4S00229.60 Jcr4S00230.10 Jcr4S00230.100 Jcr4S00230.40 Jcr4S00230.80 Jcr4S00231.50 Jcr4S00232.140 Jcr4S00232.150 Jcr4S00233.110 Jcr4S00234.100 Jcr4S00235.110 Jcr4S00235.90 Jcr4S00238.100 Jcr4S00238.110
Jcr4S00238.120 Jcr4S00240.30 Jcr4S00241.110 Jcr4S00241.120 Jcr4S00242.50 Jcr4S00243.40 Jcr4S00244.40 Jcr4S00249.90 Jcr4S00253.140 Jcr4S00253.90 Jcr4S00256.80 Jcr4S00259.100 Jcr4S00259.120 Jcr4S00259.30 Jcr4S00260.70 Jcr4S00261.50 Jcr4S00261.60 Jcr4S00263.30 Jcr4S00263.50 Jcr4S00265.20 Jcr4S00269.50 Jcr4S00269.70 Jcr4S00271.70 Jcr4S00273.200 Jcr4S00277.70
Jcr4S00280.30 Jcr4S00282.40 Jcr4S00284.110 Jcr4S00284.90 Jcr4S00285.130 Jcr4S00287.40 Jcr4S00288.10 Jcr4S00294.40 Jcr4S00296.200 Jcr4S00296.60 Jcr4S00297.70 Jcr4S00299.40 Jcr4S00299.80 Jcr4S00299.90 Jcr4S00300.140 Jcr4S00300.20 Jcr4S00302.40 Jcr4S00304.10 Jcr4S00304.130 Jcr4S00306.90 Jcr4S00307.100 Jcr4S00307.30 Jcr4S00307.60 Jcr4S00307.70 Jcr4S00313.40
Jcr4S00314.100 Jcr4S00314.80 Jcr4S00319.30 Jcr4S00320.20 Jcr4S00321.120 Jcr4S00321.40 Jcr4S00328.140 Jcr4S00328.70 Jcr4S00329.40 Jcr4S00330.20 Jcr4S00332.60 Jcr4S00333.70 Jcr4S00335.120 Jcr4S00335.160 Jcr4S00335.170 Jcr4S00340.130 Jcr4S00342.10 Jcr4S00345.70 Jcr4S00346.70 Jcr4S00349.110 Jcr4S00352.140 Jcr4S00352.50 Jcr4S00352.90 Jcr4S00358.110 Jcr4S00358.30
Jcr4S00358.60 Jcr4S00359.20 Jcr4S00363.220 Jcr4S00364.30 Jcr4S00364.60 Jcr4S00364.70 Jcr4S00366.100 Jcr4S00367.100 Jcr4S00367.50 Jcr4S00370.10 Jcr4S00371.20 Jcr4S00374.50 Jcr4S00375.100 Jcr4S00379.60 Jcr4S00380.40 Jcr4S00380.60 Jcr4S00384.90 Jcr4S00385.120 Jcr4S00385.20 Jcr4S00386.80 Jcr4S00392.40 Jcr4S00398.130 Jcr4S00401.70 Jcr4S00402.40 Jcr4S00404.30
Jcr4S00405.100 Jcr4S00405.110 Jcr4S00408.50 Jcr4S00409.130 Jcr4S00409.20 Jcr4S00409.60 Jcr4S00410.50 Jcr4S00410.60 Jcr4S00414.30 Jcr4S00416.10 Jcr4S00416.50 Jcr4S00416.70 Jcr4S00420.50 Jcr4S00421.30 Jcr4S00421.50 Jcr4S00425.160 Jcr4S00429.40 Jcr4S00431.120 Jcr4S00432.80 Jcr4S00433.10 Jcr4S00433.20 Jcr4S00433.30 Jcr4S00433.40 Jcr4S00434.30 Jcr4S00436.10
Jcr4S00436.30 Jcr4S00439.10 Jcr4S00446.100 Jcr4S00446.80 Jcr4S00446.90 Jcr4S00447.70 Jcr4S00449.40 Jcr4S00452.80 Jcr4S00458.100 Jcr4S00458.20 Jcr4S00460.60 Jcr4S00464.110 Jcr4S00464.70 Jcr4S00466.100 Jcr4S00468.30 Jcr4S00470.70 Jcr4S00471.10 Jcr4S00472.100 Jcr4S00472.140 Jcr4S00476.10 Jcr4S00476.90 Jcr4S00478.50 Jcr4S00480.20 Jcr4S00480.60 Jcr4S00481.30
Jcr4S00481.60 Jcr4S00484.10 Jcr4S00484.40 Jcr4S00488.20 Jcr4S00489.100 Jcr4S00496.50 Jcr4S00501.10 Jcr4S00502.10 Jcr4S00503.20 Jcr4S00504.20 Jcr4S00505.10 Jcr4S00508.80 Jcr4S00509.10 Jcr4S00510.80 Jcr4S00511.10 Jcr4S00511.30 Jcr4S00514.110 Jcr4S00514.30 Jcr4S00514.90 Jcr4S00517.70 Jcr4S00524.100 Jcr4S00532.10 Jcr4S00534.110 Jcr4S00536.70 Jcr4S00538.30
Jcr4S00538.50 Jcr4S00539.100 Jcr4S00545.110 Jcr4S00545.20 Jcr4S00546.10 Jcr4S00546.60 Jcr4S00548.30 Jcr4S00558.60 Jcr4S00562.110 Jcr4S00562.20 Jcr4S00562.90 Jcr4S00566.100 Jcr4S00566.50 Jcr4S00570.120 Jcr4S00570.20 Jcr4S00572.70 Jcr4S00572.80 Jcr4S00575.10 Jcr4S00576.130 Jcr4S00577.80 Jcr4S00582.10 Jcr4S00582.70 Jcr4S00583.20 Jcr4S00583.40 Jcr4S00584.40
Jcr4S00585.30 Jcr4S00590.30 Jcr4S00591.130 Jcr4S00591.80 Jcr4S00592.10 Jcr4S00592.30 Jcr4S00593.110 Jcr4S00593.120 Jcr4S00596.40 Jcr4S00601.40 Jcr4S00602.130 Jcr4S00603.40 Jcr4S00605.40 Jcr4S00605.60 Jcr4S00606.60 Jcr4S00606.70 Jcr4S00609.10 Jcr4S00611.100 Jcr4S00613.40 Jcr4S00616.100 Jcr4S00617.10 Jcr4S00623.20 Jcr4S00628.120 Jcr4S00628.40 Jcr4S00629.50
Jcr4S00631.70 Jcr4S00646.20 Jcr4S00647.10 Jcr4S00647.80 Jcr4S00649.70 Jcr4S00651.110 Jcr4S00651.70 Jcr4S00655.30 Jcr4S00664.30 Jcr4S00665.110 Jcr4S00665.130 Jcr4S00665.70 Jcr4S00669.10 Jcr4S00669.30 Jcr4S00669.40 Jcr4S00669.50 Jcr4S00672.20 Jcr4S00675.20 Jcr4S00677.70 Jcr4S00683.20 Jcr4S00685.10 Jcr4S00686.80 Jcr4S00690.50 Jcr4S00691.40 Jcr4S00693.30
Jcr4S00696.10 Jcr4S00700.10 Jcr4S00701.50 Jcr4S00702.20 Jcr4S00703.30 Jcr4S00703.40 Jcr4S00712.150 Jcr4S00712.70 Jcr4S00713.70 Jcr4S00716.50 Jcr4S00720.20 Jcr4S00721.110 Jcr4S00722.50 Jcr4S00724.110 Jcr4S00724.30 Jcr4S00733.40 Jcr4S00733.90 Jcr4S00735.40 Jcr4S00736.110 Jcr4S00736.120 Jcr4S00737.60 Jcr4S00737.80 Jcr4S00742.90 Jcr4S00743.60 Jcr4S00750.100
Jcr4S00752.110 Jcr4S00756.20 Jcr4S00758.20 Jcr4S00770.190 Jcr4S00776.30 Jcr4S00778.20 Jcr4S00782.10 Jcr4S00782.30 Jcr4S00782.70 Jcr4S00783.70 Jcr4S00785.10 Jcr4S00785.20 Jcr4S00785.70 Jcr4S00790.40 Jcr4S00790.50 Jcr4S00792.30 Jcr4S00793.90 Jcr4S00796.30 Jcr4S00799.40 Jcr4S00804.20 Jcr4S00816.90 Jcr4S00820.20 Jcr4S00823.10 Jcr4S00824.20 Jcr4S00830.30
Jcr4S00843.90 Jcr4S00845.30 Jcr4S00845.60 Jcr4S00845.90 Jcr4S00846.10 Jcr4S00851.70 Jcr4S00853.60 Jcr4S00868.120 Jcr4S00874.20 Jcr4S00877.10 Jcr4S00878.10 Jcr4S00882.30 Jcr4S00887.30 Jcr4S00891.90 Jcr4S00899.30 Jcr4S00900.60 Jcr4S00902.70 Jcr4S00904.60 Jcr4S00911.10 Jcr4S00913.20 Jcr4S00913.40 Jcr4S00914.20 Jcr4S00916.10 Jcr4S00916.80 Jcr4S00921.10
Jcr4S00924.70 Jcr4S00925.30 Jcr4S00926.30 Jcr4S00926.40 Jcr4S00929.40 Jcr4S00933.70 Jcr4S00934.40 Jcr4S00937.90 Jcr4S00942.10 Jcr4S00947.100 Jcr4S00947.60 Jcr4S00947.80 Jcr4S00951.50 Jcr4S00951.60 Jcr4S00953.30 Jcr4S00955.30 Jcr4S00963.20 Jcr4S00963.50 Jcr4S00964.40 Jcr4S00967.90 Jcr4S00969.20 Jcr4S00971.60 Jcr4S00971.80 Jcr4S00980.20 Jcr4S00982.160
Jcr4S00983.60 Jcr4S00984.40 Jcr4S00985.40 Jcr4S00988.50 Jcr4S00993.70 Jcr4S00993.90 Jcr4S00994.20 Jcr4S01011.30 Jcr4S01015.130 Jcr4S01019.20 Jcr4S01021.40 Jcr4S01023.20 Jcr4S01023.80 Jcr4S01026.90 Jcr4S01027.10 Jcr4S01029.60 Jcr4S01030.10 Jcr4S01030.20 Jcr4S01030.50 Jcr4S01038.20 Jcr4S01038.60 Jcr4S01040.10 Jcr4S01043.60 Jcr4S01045.110 Jcr4S01048.10
Jcr4S01051.10 Jcr4S01059.60 Jcr4S01067.10 Jcr4S01067.60 Jcr4S01070.10 Jcr4S01070.50 Jcr4S01073.30 Jcr4S01073.50 Jcr4S01086.90 Jcr4S01092.40 Jcr4S01093.20 Jcr4S01095.30 Jcr4S01095.40 Jcr4S01096.50 Jcr4S01098.20 Jcr4S01099.60 Jcr4S01101.40 Jcr4S01103.50 Jcr4S01110.40 Jcr4S01111.20 Jcr4S01113.10 Jcr4S01116.70 Jcr4S01117.20 Jcr4S01118.20 Jcr4S01118.30
Jcr4S01122.70 Jcr4S01124.10 Jcr4S01124.40 Jcr4S01126.10 Jcr4S01130.10 Jcr4S01131.10 Jcr4S01134.20 Jcr4S01149.30 Jcr4S01151.40 Jcr4S01159.30 Jcr4S01159.60 Jcr4S01162.70 Jcr4S01163.100 Jcr4S01163.30 Jcr4S01165.10 Jcr4S01166.20 Jcr4S01168.20 Jcr4S01169.40 Jcr4S01171.40 Jcr4S01171.60 Jcr4S01173.30 Jcr4S01174.50 Jcr4S01176.50 Jcr4S01177.20 Jcr4S01179.30
Jcr4S01179.50 Jcr4S01183.110 Jcr4S01186.100 Jcr4S01189.50 Jcr4S01193.70 Jcr4S01194.10 Jcr4S01195.80 Jcr4S01196.10 Jcr4S01196.100 Jcr4S01202.30 Jcr4S01203.110 Jcr4S01203.20 Jcr4S01203.80 Jcr4S01211.50 Jcr4S01215.160 Jcr4S01217.30 Jcr4S01217.40 Jcr4S01221.80 Jcr4S01222.50 Jcr4S01223.20 Jcr4S01225.30 Jcr4S01231.20 Jcr4S01237.10 Jcr4S01237.100 Jcr4S01246.10
Jcr4S01252.10 Jcr4S01254.30 Jcr4S01256.40 Jcr4S01258.10 Jcr4S01258.40 Jcr4S01270.70 Jcr4S01271.40 Jcr4S01272.100 Jcr4S01274.100 Jcr4S01276.70 Jcr4S01285.110 Jcr4S01291.10 Jcr4S01291.20 Jcr4S01291.50 Jcr4S01297.10 Jcr4S01302.60 Jcr4S01306.40 Jcr4S01307.30 Jcr4S01316.40 Jcr4S01317.60 Jcr4S01320.60 Jcr4S01324.10 Jcr4S01326.10 Jcr4S01330.10 Jcr4S01331.10
Jcr4S01338.90 Jcr4S01341.60 Jcr4S01347.20 Jcr4S01350.10 Jcr4S01350.50 Jcr4S01352.80 Jcr4S01354.70 Jcr4S01356.10 Jcr4S01357.50 Jcr4S01358.70 Jcr4S01359.10 Jcr4S01360.50 Jcr4S01361.50 Jcr4S01364.10 Jcr4S01364.20 Jcr4S01365.60 Jcr4S01370.40 Jcr4S01374.20 Jcr4S01375.30 Jcr4S01378.10 Jcr4S01379.10 Jcr4S01379.20 Jcr4S01385.40 Jcr4S01398.20 Jcr4S01404.60
Jcr4S01404.70 Jcr4S01406.20 Jcr4S01409.10 Jcr4S01414.50 Jcr4S01415.40 Jcr4S01420.50 Jcr4S01420.60 Jcr4S01421.50 Jcr4S01426.10 Jcr4S01426.70 Jcr4S01429.70 Jcr4S01429.90 Jcr4S01430.60 Jcr4S01431.20 Jcr4S01436.50 Jcr4S01445.90 Jcr4S01447.30 Jcr4S01466.30 Jcr4S01466.80 Jcr4S01467.20 Jcr4S01467.40 Jcr4S01472.40 Jcr4S01474.80 Jcr4S01477.110 Jcr4S01477.30
Jcr4S01478.80 Jcr4S01478.90 Jcr4S01481.50 Jcr4S01496.20 Jcr4S01499.20 Jcr4S01501.40 Jcr4S01502.50 Jcr4S01503.10 Jcr4S01510.80 Jcr4S01515.60 Jcr4S01519.30 Jcr4S01527.10 Jcr4S01530.20 Jcr4S01531.40 Jcr4S01542.110 Jcr4S01556.80 Jcr4S01562.50 Jcr4S01566.10 Jcr4S01567.100 Jcr4S01567.120 Jcr4S01569.100 Jcr4S01569.130 Jcr4S01573.100 Jcr4S01574.20 Jcr4S01587.10
Jcr4S01590.120 Jcr4S01593.40 Jcr4S01594.10 Jcr4S01597.40 Jcr4S01605.60 Jcr4S01611.40 Jcr4S01612.20 Jcr4S01613.70 Jcr4S01614.30 Jcr4S01624.10 Jcr4S01626.10 Jcr4S01627.40 Jcr4S01628.40 Jcr4S01636.60 Jcr4S01637.20 Jcr4S01645.10 Jcr4S01648.10 Jcr4S01648.20 Jcr4S01653.20 Jcr4S01653.60 Jcr4S01657.30 Jcr4S01662.80 Jcr4S01664.40 Jcr4S01664.70 Jcr4S01666.100
Jcr4S01677.10 Jcr4S01679.30 Jcr4S01679.40 Jcr4S01682.10 Jcr4S01690.40 Jcr4S01701.10 Jcr4S01701.20 Jcr4S01703.20 Jcr4S01704.60 Jcr4S01705.10 Jcr4S01710.10 Jcr4S01716.40 Jcr4S01725.10 Jcr4S01729.20 Jcr4S01730.30 Jcr4S01730.40 Jcr4S01731.20 Jcr4S01732.100 Jcr4S01732.140 Jcr4S01743.30 Jcr4S01743.40 Jcr4S01746.50 Jcr4S01747.90 Jcr4S01749.60 Jcr4S01750.30
Jcr4S01753.10 Jcr4S01757.10 Jcr4S01757.20 Jcr4S01761.30 Jcr4S01764.60 Jcr4S01766.50 Jcr4S01768.20 Jcr4S01772.100 Jcr4S01772.60 Jcr4S01774.50 Jcr4S01774.60 Jcr4S01778.50 Jcr4S01780.20 Jcr4S01782.20 Jcr4S01783.20 Jcr4S01784.40 Jcr4S01788.30 Jcr4S01790.50 Jcr4S01791.20 Jcr4S01797.20 Jcr4S01798.10 Jcr4S01813.30 Jcr4S01820.50 Jcr4S01834.20 Jcr4S01839.20
Jcr4S01839.40 Jcr4S01845.30 Jcr4S01846.20 Jcr4S01850.70 Jcr4S01862.100 Jcr4S01862.70 Jcr4S01864.40 Jcr4S01867.70 Jcr4S01867.80 Jcr4S01876.40 Jcr4S01884.120 Jcr4S01894.20 Jcr4S01895.30 Jcr4S01896.10 Jcr4S01901.60 Jcr4S01903.50 Jcr4S01903.80 Jcr4S01906.30 Jcr4S01907.40 Jcr4S01907.50 Jcr4S01914.60 Jcr4S01919.20 Jcr4S01922.40 Jcr4S01924.60 Jcr4S01930.20
Jcr4S01943.20 Jcr4S01943.40 Jcr4S01943.70 Jcr4S01944.80 Jcr4S01944.90 Jcr4S01948.40 Jcr4S01952.20 Jcr4S01956.10 Jcr4S01956.30 Jcr4S01960.30 Jcr4S01962.20 Jcr4S01967.20 Jcr4S01969.10 Jcr4S01974.90 Jcr4S01978.10 Jcr4S01985.80 Jcr4S01987.30 Jcr4S01991.10 Jcr4S01994.110 Jcr4S01996.10 Jcr4S02000.30 Jcr4S02009.30 Jcr4S02009.50 Jcr4S02012.20 Jcr4S02016.30
Jcr4S02025.40 Jcr4S02027.40 Jcr4S02030.40 Jcr4S02031.70 Jcr4S02034.110 Jcr4S02051.40 Jcr4S02055.10 Jcr4S02057.10 Jcr4S02057.30 Jcr4S02064.10 Jcr4S02065.50 Jcr4S02068.30 Jcr4S02071.40 Jcr4S02074.40 Jcr4S02075.10 Jcr4S02082.20 Jcr4S02107.10 Jcr4S02109.20 Jcr4S02109.30 Jcr4S02113.20 Jcr4S02115.60 Jcr4S02117.20 Jcr4S02118.10 Jcr4S02127.10 Jcr4S02127.60
Jcr4S02128.10 Jcr4S02129.30 Jcr4S02139.60 Jcr4S02140.10 Jcr4S02140.60 Jcr4S02141.30 Jcr4S02141.40 Jcr4S02145.20 Jcr4S02153.20 Jcr4S02153.30 Jcr4S02159.30 Jcr4S02161.40 Jcr4S02162.20 Jcr4S02165.20 Jcr4S02165.70 Jcr4S02166.10 Jcr4S02166.20 Jcr4S02177.10 Jcr4S02179.10 Jcr4S02185.30 Jcr4S02187.10 Jcr4S02196.20 Jcr4S02201.50 Jcr4S02206.40 Jcr4S02209.10
Jcr4S02213.10 Jcr4S02216.40 Jcr4S02217.20 Jcr4S02231.10 Jcr4S02232.10 Jcr4S02235.40 Jcr4S02235.60 Jcr4S02242.20 Jcr4S02245.90 Jcr4S02246.10 Jcr4S02251.10 Jcr4S02262.10 Jcr4S02269.50 Jcr4S02271.50 Jcr4S02271.60 Jcr4S02278.40 Jcr4S02283.60 Jcr4S02287.50 Jcr4S02288.50 Jcr4S02291.10 Jcr4S02291.60 Jcr4S02293.10 Jcr4S02296.40 Jcr4S02300.30 Jcr4S02308.20
Jcr4S02308.50 Jcr4S02310.10 Jcr4S02315.40 Jcr4S02320.30 Jcr4S02321.70 Jcr4S02326.40 Jcr4S02330.100 Jcr4S02337.50 Jcr4S02338.30 Jcr4S02339.90 Jcr4S02340.20 Jcr4S02340.40 Jcr4S02346.30 Jcr4S02347.70 Jcr4S02351.50 Jcr4S02353.30 Jcr4S02358.50 Jcr4S02358.60 Jcr4S02367.30 Jcr4S02369.20 Jcr4S02388.30 Jcr4S02391.30 Jcr4S02392.20 Jcr4S02395.40 Jcr4S02410.30
Jcr4S02411.20 Jcr4S02418.10 Jcr4S02420.10 Jcr4S02431.10 Jcr4S02433.60 Jcr4S02435.10 Jcr4S02452.20 Jcr4S02454.50 Jcr4S02456.20 Jcr4S02461.10 Jcr4S02462.10 Jcr4S02463.20 Jcr4S02464.10 Jcr4S02464.20 Jcr4S02478.20 Jcr4S02486.40 Jcr4S02489.10 Jcr4S02494.20 Jcr4S02497.10 Jcr4S02503.10 Jcr4S02506.10 Jcr4S02510.70 Jcr4S02521.20 Jcr4S02525.30 Jcr4S02530.20
Jcr4S02533.80 Jcr4S02535.40 Jcr4S02540.20 Jcr4S02541.10 Jcr4S02545.60 Jcr4S02545.70 Jcr4S02560.20 Jcr4S02560.60 Jcr4S02561.20 Jcr4S02562.30 Jcr4S02576.10 Jcr4S02579.10 Jcr4S02582.40 Jcr4S02582.50 Jcr4S02585.20 Jcr4S02586.20 Jcr4S02591.30 Jcr4S02594.20 Jcr4S02594.30 Jcr4S02597.10 Jcr4S02599.10 Jcr4S02599.20 Jcr4S02600.10 Jcr4S02604.20 Jcr4S02604.40
Jcr4S02607.20 Jcr4S02610.10 Jcr4S02615.30 Jcr4S02616.30 Jcr4S02621.30 Jcr4S02623.40 Jcr4S02629.20 Jcr4S02638.10 Jcr4S02648.10 Jcr4S02650.30 Jcr4S02652.100 Jcr4S02655.10 Jcr4S02664.10 Jcr4S02670.30 Jcr4S02679.10 Jcr4S02685.20 Jcr4S02686.30 Jcr4S02692.10 Jcr4S02696.20 Jcr4S02697.10 Jcr4S02700.20 Jcr4S02704.10 Jcr4S02704.40 Jcr4S02706.50 Jcr4S02712.50
Jcr4S02723.10 Jcr4S02734.60 Jcr4S02740.10 Jcr4S02744.10 Jcr4S02750.10 Jcr4S02751.70 Jcr4S02753.30 Jcr4S02762.20 Jcr4S02762.30 Jcr4S02762.60 Jcr4S02775.10 Jcr4S02777.110 Jcr4S02777.20 Jcr4S02781.20 Jcr4S02784.10 Jcr4S02785.20 Jcr4S02789.40 Jcr4S02791.60 Jcr4S02802.60 Jcr4S02817.30 Jcr4S02817.40 Jcr4S02821.10 Jcr4S02824.20 Jcr4S02828.30 Jcr4S02829.20
Jcr4S02830.10 Jcr4S02836.50 Jcr4S02839.50 Jcr4S02843.10 Jcr4S02843.150 Jcr4S02843.170 Jcr4S02848.30 Jcr4S02851.30 Jcr4S02862.40 Jcr4S02862.80 Jcr4S02864.30 Jcr4S02867.60 Jcr4S02868.10 Jcr4S02869.80 Jcr4S02873.40 Jcr4S02874.20 Jcr4S02879.40 Jcr4S02879.70 Jcr4S02884.30 Jcr4S02890.40 Jcr4S02895.10 Jcr4S02898.20 Jcr4S02906.20 Jcr4S02908.10 Jcr4S02914.40
Jcr4S02916.20 Jcr4S02921.20 Jcr4S02940.10 Jcr4S02954.40 Jcr4S02956.20 Jcr4S02985.50 Jcr4S02986.20 Jcr4S02991.30 Jcr4S02991.40 Jcr4S02992.20 Jcr4S02994.10 Jcr4S02999.30 Jcr4S03008.10 Jcr4S03009.10 Jcr4S03009.20 Jcr4S03033.20 Jcr4S03035.30 Jcr4S03044.80 Jcr4S03051.60 Jcr4S03059.20 Jcr4S03064.10 Jcr4S03067.20 Jcr4S03073.30 Jcr4S03089.20 Jcr4S03099.10
Jcr4S03100.10 Jcr4S03109.50 Jcr4S03111.20 Jcr4S03115.30 Jcr4S03130.40 Jcr4S03139.10 Jcr4S03145.20 Jcr4S03146.10 Jcr4S03146.120 Jcr4S03148.10 Jcr4S03152.30 Jcr4S03153.10 Jcr4S03164.10 Jcr4S03165.20 Jcr4S03177.40 Jcr4S03178.10 Jcr4S03178.30 Jcr4S03189.30 Jcr4S03198.30 Jcr4S03211.10 Jcr4S03218.10 Jcr4S03221.40 Jcr4S03231.40 Jcr4S03232.60 Jcr4S03236.60
Jcr4S03238.20 Jcr4S03241.20 Jcr4S03248.20 Jcr4S03248.40 Jcr4S03253.50 Jcr4S03258.20 Jcr4S03268.10 Jcr4S03276.30 Jcr4S03282.10 Jcr4S03288.30 Jcr4S03288.60 Jcr4S03297.10 Jcr4S03297.20 Jcr4S03324.20 Jcr4S03324.30 Jcr4S03327.20 Jcr4S03333.10 Jcr4S03335.50 Jcr4S03337.30 Jcr4S03339.30 Jcr4S03342.50 Jcr4S03347.20 Jcr4S03349.10 Jcr4S03356.40 Jcr4S03362.10
Jcr4S03390.40 Jcr4S03406.40 Jcr4S03406.70 Jcr4S03407.20 Jcr4S03416.20 Jcr4S03418.40 Jcr4S03420.50 Jcr4S03421.20 Jcr4S03424.20 Jcr4S03429.10 Jcr4S03432.40 Jcr4S03438.10 Jcr4S03443.10 Jcr4S03448.40 Jcr4S03462.10 Jcr4S03468.20 Jcr4S03468.70 Jcr4S03470.20 Jcr4S03474.30 Jcr4S03486.30 Jcr4S03493.30 Jcr4S03509.20 Jcr4S03514.30 Jcr4S03520.40 Jcr4S03520.50
Jcr4S03524.10 Jcr4S03530.20 Jcr4S03530.40 Jcr4S03530.60 Jcr4S03531.10 Jcr4S03534.20 Jcr4S03535.30 Jcr4S03538.10 Jcr4S03546.30 Jcr4S03546.60 Jcr4S03548.40 Jcr4S03553.50 Jcr4S03563.20 Jcr4S03566.10 Jcr4S03567.10 Jcr4S03573.50 Jcr4S03574.10 Jcr4S03576.40 Jcr4S03585.20 Jcr4S03591.10 Jcr4S03595.40 Jcr4S03613.40 Jcr4S03620.30 Jcr4S03621.10 Jcr4S03624.10
Jcr4S03638.50 Jcr4S03640.10 Jcr4S03644.10 Jcr4S03653.40 Jcr4S03655.10 Jcr4S03655.30 Jcr4S03655.40 Jcr4S03665.10 Jcr4S03665.90 Jcr4S03683.10 Jcr4S03685.20 Jcr4S03728.10 Jcr4S03746.40 Jcr4S03749.10 Jcr4S03752.60 Jcr4S03762.10 Jcr4S03762.60 Jcr4S03762.80 Jcr4S03769.10 Jcr4S03772.30 Jcr4S03776.20 Jcr4S03778.50 Jcr4S03786.30 Jcr4S03791.30 Jcr4S03818.50
Jcr4S03818.70 Jcr4S03821.40 Jcr4S03822.40 Jcr4S03823.100 Jcr4S03823.30 Jcr4S03823.40 Jcr4S03823.50 Jcr4S03823.60 Jcr4S03838.10 Jcr4S03839.30 Jcr4S03841.20 Jcr4S03844.20 Jcr4S03857.20 Jcr4S03870.30 Jcr4S03871.10 Jcr4S03882.50 Jcr4S03885.30 Jcr4S03890.30 Jcr4S03899.10 Jcr4S03900.40 Jcr4S03903.20 Jcr4S03923.20 Jcr4S03944.20 Jcr4S03954.10 Jcr4S03963.10
Jcr4S03967.10 Jcr4S03981.30 Jcr4S03987.10 Jcr4S03988.40 Jcr4S03996.10 Jcr4S03997.20 Jcr4S03999.30 Jcr4S04009.40 Jcr4S04016.10 Jcr4S04027.60 Jcr4S04029.10 Jcr4S04031.10 Jcr4S04031.20 Jcr4S04031.30 Jcr4S04038.10 Jcr4S04066.20 Jcr4S04076.40 Jcr4S04079.30 Jcr4S04092.10 Jcr4S04093.20 Jcr4S04095.40 Jcr4S04097.10 Jcr4S04099.20 Jcr4S04108.10 Jcr4S04113.10
